# Fatty acid biosynthesis - Ancylobacter novellus
KEGG pathway sno00061
Organism: Ancylobacter novellus (Prokaryotes > Bacteria > Alphaproteobacteria > Ancylobacter)
Derived from the reference map by orthology, which does not show that the pathway is active here.
Class: Metabolism > Lipid metabolism

## Fatty acid biosynthesis, elongation (module M00083, complete in this genome)
Step 1: Acetyl-[acyl-carrier protein] + Malonyl-[acyl-carrier protein] => Acetoacetyl-[acp]. Acetyl-[acyl-carrier protein] + Malonyl-[acyl-carrier protein] <=> Acetoacetyl-[acp] + CO2 + Acyl-carrier protein (R04355, EC 2.3.1.179, 2.3.1.41). Catalysed by 3-oxoacyl-[acyl-carrier-protein] synthase I: Snov_0247; 3-oxoacyl-[acyl-carrier-protein] synthase II: Snov_0939, Snov_0940, Snov_1087.
Step 2: Acetoacetyl-[acp] <=> (3R)-3-Hydroxybutanoyl-[acyl-carrier protein]. (3R)-3-Hydroxybutanoyl-[acyl-carrier protein] + NADP+ <=> Acetoacetyl-[acp] + NADPH + H+ (R04533, EC 1.1.1.100). Catalysed by 3-oxoacyl-[acyl-carrier protein] reductase: Snov_0174, Snov_0363, Snov_1085, Snov_1600, Snov_1730, Snov_4066, Snov_4265, Snov_4267.
Step 3: (3R)-3-Hydroxybutanoyl-[acyl-carrier protein] <=> But-2-enoyl-[acyl-carrier protein]. (3R)-3-Hydroxybutanoyl-[acyl-carrier protein] <=> But-2-enoyl-[acyl-carrier protein] + H2O (R04428, EC 4.2.1.59). Catalysed by 3-hydroxyacyl-[acyl-carrier protein] dehydratase / trans-2-decenoyl-[acyl-carrier protein] isomerase: Snov_0246; 3-hydroxyacyl-[acyl-carrier-protein] dehydratase: Snov_0941, Snov_1829.
Step 4: But-2-enoyl-[acyl-carrier protein] <=> Butyryl-[acp]. Butyryl-[acp] + NAD+ <=> But-2-enoyl-[acyl-carrier protein] + NADH + H+ (R04429, EC 1.3.1.9). Catalysed by enoyl-[acyl-carrier protein] reductase I: Snov_0248, Snov_0266, Snov_4212. Alternatively: Butyryl-[acp] + NADP+ <=> But-2-enoyl-[acyl-carrier protein] + NADPH + H+ (R04430, EC 1.3.1.10). Catalysed by enoyl-[acyl-carrier protein] reductase I: Snov_0248, Snov_0266, Snov_4212.
Step 5: Butyryl-[acp] + Malonyl-[acyl-carrier protein] => 3-Oxohexanoyl-[acp]. Butyryl-[acp] + Malonyl-[acyl-carrier protein] <=> 3-Oxohexanoyl-[acp] + CO2 + Acyl-carrier protein (R04952, EC 2.3.1.179, 2.3.1.41). Catalysed by 3-oxoacyl-[acyl-carrier-protein] synthase I: Snov_0247; 3-oxoacyl-[acyl-carrier-protein] synthase II: Snov_0939, Snov_0940, Snov_1087.
Step 6: 3-Oxohexanoyl-[acp] <=> (3R)-3-Hydroxyhexanoyl-[acyl-carrier protein]. (3R)-3-Hydroxyhexanoyl-[acyl-carrier protein] + NADP+ <=> 3-Oxohexanoyl-[acp] + NADPH + H+ (R04953, EC 1.1.1.100). Catalysed by 3-oxoacyl-[acyl-carrier protein] reductase: Snov_0174, Snov_0363, Snov_1085, Snov_1600, Snov_1730, Snov_4066, Snov_4265, Snov_4267.
Step 7: (3R)-3-Hydroxyhexanoyl-[acyl-carrier protein] <=> trans-Hex-2-enoyl-[acp]. (3R)-3-Hydroxyhexanoyl-[acyl-carrier protein] <=> trans-Hex-2-enoyl-[acp] + H2O (R04954, EC 4.2.1.59). Catalysed by 3-hydroxyacyl-[acyl-carrier protein] dehydratase / trans-2-decenoyl-[acyl-carrier protein] isomerase: Snov_0246; 3-hydroxyacyl-[acyl-carrier-protein] dehydratase: Snov_0941, Snov_1829.
Step 8: trans-Hex-2-enoyl-[acp] <=> Hexanoyl-[acp]. Hexanoyl-[acp] + NAD+ <=> trans-Hex-2-enoyl-[acp] + NADH + H+ (R04955, EC 1.3.1.9). Catalysed by enoyl-[acyl-carrier protein] reductase I: Snov_0248, Snov_0266, Snov_4212. Alternatively: Hexanoyl-[acp] + NADP+ <=> trans-Hex-2-enoyl-[acp] + NADPH + H+ (R04956, EC 1.3.1.10). Catalysed by enoyl-[acyl-carrier protein] reductase I: Snov_0248, Snov_0266, Snov_4212.
Step 9: Hexanoyl-[acp] + Malonyl-[acyl-carrier protein] => 3-Oxooctanoyl-[acp]. Hexanoyl-[acp] + Malonyl-[acyl-carrier protein] <=> 3-Oxooctanoyl-[acp] + CO2 + Acyl-carrier protein (R04957, EC 2.3.1.179, 2.3.1.41). Catalysed by 3-oxoacyl-[acyl-carrier-protein] synthase I: Snov_0247; 3-oxoacyl-[acyl-carrier-protein] synthase II: Snov_0939, Snov_0940, Snov_1087.
Step 10: 3-Oxooctanoyl-[acp] <=> (3R)-3-Hydroxyoctanoyl-[acyl-carrier protein]. (3R)-3-Hydroxyoctanoyl-[acyl-carrier protein] + NADP+ <=> 3-Oxooctanoyl-[acp] + NADPH + H+ (R04536, EC 1.1.1.100). Catalysed by 3-oxoacyl-[acyl-carrier protein] reductase: Snov_0174, Snov_0363, Snov_1085, Snov_1600, Snov_1730, Snov_4066, Snov_4265, Snov_4267.
Step 11: (3R)-3-Hydroxyoctanoyl-[acyl-carrier protein] <=> trans-Oct-2-enoyl-[acp]. (3R)-3-Hydroxyoctanoyl-[acyl-carrier protein] <=> trans-Oct-2-enoyl-[acp] + H2O (R04537, EC 4.2.1.59). Catalysed by 3-hydroxyacyl-[acyl-carrier protein] dehydratase / trans-2-decenoyl-[acyl-carrier protein] isomerase: Snov_0246; 3-hydroxyacyl-[acyl-carrier-protein] dehydratase: Snov_0941, Snov_1829.
Step 12: trans-Oct-2-enoyl-[acp] <=> Octanoyl-[acp]. Octanoyl-[acp] + NAD+ <=> trans-Oct-2-enoyl-[acp] + NADH + H+ (R04958, EC 1.3.1.9). Catalysed by enoyl-[acyl-carrier protein] reductase I: Snov_0248, Snov_0266, Snov_4212. Alternatively: Octanoyl-[acp] + NADP+ <=> trans-Oct-2-enoyl-[acp] + NADPH + H+ (R04959, EC 1.3.1.10). Catalysed by enoyl-[acyl-carrier protein] reductase I: Snov_0248, Snov_0266, Snov_4212.
Step 13: Octanoyl-[acp] + Malonyl-[acyl-carrier protein] => 3-Oxodecanoyl-[acp]. Octanoyl-[acp] + Malonyl-[acyl-carrier protein] <=> 3-Oxodecanoyl-[acp] + CO2 + Acyl-carrier protein (R04960, EC 2.3.1.179, 2.3.1.41). Catalysed by 3-oxoacyl-[acyl-carrier-protein] synthase I: Snov_0247; 3-oxoacyl-[acyl-carrier-protein] synthase II: Snov_0939, Snov_0940, Snov_1087.
Step 14: 3-Oxodecanoyl-[acp] <=> (3R)-3-Hydroxydecanoyl-[acyl-carrier protein]. (3R)-3-Hydroxydecanoyl-[acyl-carrier protein] + NADP+ <=> 3-Oxodecanoyl-[acp] + NADPH (R04534, EC 1.1.1.100). Catalysed by 3-oxoacyl-[acyl-carrier protein] reductase: Snov_0174, Snov_0363, Snov_1085, Snov_1600, Snov_1730, Snov_4066, Snov_4265, Snov_4267.
Step 15: (3R)-3-Hydroxydecanoyl-[acyl-carrier protein] <=> trans-Dec-2-enoyl-[acp]. (3R)-3-Hydroxydecanoyl-[acyl-carrier protein] <=> trans-Dec-2-enoyl-[acp] + H2O (R04535, EC 4.2.1.59). Catalysed by 3-hydroxyacyl-[acyl-carrier protein] dehydratase / trans-2-decenoyl-[acyl-carrier protein] isomerase: Snov_0246; 3-hydroxyacyl-[acyl-carrier-protein] dehydratase: Snov_0941, Snov_1829.
Step 16: trans-Dec-2-enoyl-[acp] <=> Decanoyl-[acp]. Decanoyl-[acp] + NAD+ <=> trans-Dec-2-enoyl-[acp] + NADH + H+ (R04961, EC 1.3.1.9). Catalysed by enoyl-[acyl-carrier protein] reductase I: Snov_0248, Snov_0266, Snov_4212. Alternatively: Decanoyl-[acp] + NADP+ <=> trans-Dec-2-enoyl-[acp] + NADPH + H+ (R04962, EC 1.3.1.10). Catalysed by enoyl-[acyl-carrier protein] reductase I: Snov_0248, Snov_0266, Snov_4212.
Step 17: Decanoyl-[acp] + Malonyl-[acyl-carrier protein] => 3-Oxododecanoyl-[acp]. Decanoyl-[acp] + Malonyl-[acyl-carrier protein] <=> 3-Oxododecanoyl-[acp] + CO2 + Acyl-carrier protein (R04963, EC 2.3.1.179, 2.3.1.41). Catalysed by 3-oxoacyl-[acyl-carrier-protein] synthase I: Snov_0247; 3-oxoacyl-[acyl-carrier-protein] synthase II: Snov_0939, Snov_0940, Snov_1087.
Step 18: 3-Oxododecanoyl-[acp] <=> (3R)-3-Hydroxydodecanoyl-[acyl-carrier protein]. (3R)-3-Hydroxydodecanoyl-[acyl-carrier protein] + NADP+ <=> 3-Oxododecanoyl-[acp] + NADPH + H+ (R04964, EC 1.1.1.100). Catalysed by 3-oxoacyl-[acyl-carrier protein] reductase: Snov_0174, Snov_0363, Snov_1085, Snov_1600, Snov_1730, Snov_4066, Snov_4265, Snov_4267.
Step 19: (3R)-3-Hydroxydodecanoyl-[acyl-carrier protein] <=> trans-Dodec-2-enoyl-[acp]. (3R)-3-Hydroxydodecanoyl-[acyl-carrier protein] <=> trans-Dodec-2-enoyl-[acp] + H2O (R04965, EC 4.2.1.59). Catalysed by 3-hydroxyacyl-[acyl-carrier protein] dehydratase / trans-2-decenoyl-[acyl-carrier protein] isomerase: Snov_0246; 3-hydroxyacyl-[acyl-carrier-protein] dehydratase: Snov_0941, Snov_1829.
Step 20: trans-Dodec-2-enoyl-[acp] <=> Dodecanoyl-[acyl-carrier protein]. Dodecanoyl-[acyl-carrier protein] + NAD+ <=> trans-Dodec-2-enoyl-[acp] + NADH + H+ (R04724, EC 1.3.1.9). Catalysed by enoyl-[acyl-carrier protein] reductase I: Snov_0248, Snov_0266, Snov_4212. Alternatively: Dodecanoyl-[acyl-carrier protein] + NADP+ <=> trans-Dodec-2-enoyl-[acp] + NADPH + H+ (R04725, EC 1.3.1.10). Catalysed by enoyl-[acyl-carrier protein] reductase I: Snov_0248, Snov_0266, Snov_4212.
Step 21: Dodecanoyl-[acyl-carrier protein] + Malonyl-[acyl-carrier protein] => 3-Oxotetradecanoyl-[acp]. Dodecanoyl-[acyl-carrier protein] + Malonyl-[acyl-carrier protein] <=> 3-Oxotetradecanoyl-[acp] + CO2 + Acyl-carrier protein (R04726, EC 2.3.1.179, 2.3.1.41). Catalysed by 3-oxoacyl-[acyl-carrier-protein] synthase I: Snov_0247; 3-oxoacyl-[acyl-carrier-protein] synthase II: Snov_0939, Snov_0940, Snov_1087.
Step 22: 3-Oxotetradecanoyl-[acp] <=> (3R)-3-Hydroxytetradecanoyl-[acyl-carrier protein]. (3R)-3-Hydroxytetradecanoyl-[acyl-carrier protein] + NADP+ <=> 3-Oxotetradecanoyl-[acp] + NADPH + H+ (R04566, EC 1.1.1.100). Catalysed by 3-oxoacyl-[acyl-carrier protein] reductase: Snov_0174, Snov_0363, Snov_1085, Snov_1600, Snov_1730, Snov_4066, Snov_4265, Snov_4267.
Step 23: (3R)-3-Hydroxytetradecanoyl-[acyl-carrier protein] <=> trans-Tetradec-2-enoyl-[acp]. (3R)-3-Hydroxytetradecanoyl-[acyl-carrier protein] <=> trans-Tetradec-2-enoyl-[acp] + H2O (R04568, EC 4.2.1.59). Catalysed by 3-hydroxyacyl-[acyl-carrier protein] dehydratase / trans-2-decenoyl-[acyl-carrier protein] isomerase: Snov_0246; 3-hydroxyacyl-[acyl-carrier-protein] dehydratase: Snov_0941, Snov_1829.
Step 24: trans-Tetradec-2-enoyl-[acp] <=> Tetradecanoyl-[acp]. Tetradecanoyl-[acp] + NAD+ <=> trans-Tetradec-2-enoyl-[acp] + NADH + H+ (R04966, EC 1.3.1.9). Catalysed by enoyl-[acyl-carrier protein] reductase I: Snov_0248, Snov_0266, Snov_4212. Alternatively: Tetradecanoyl-[acp] + NADP+ <=> trans-Tetradec-2-enoyl-[acp] + NADPH + H+ (R04967, EC 1.3.1.10). Catalysed by enoyl-[acyl-carrier protein] reductase I: Snov_0248, Snov_0266, Snov_4212.
Step 25: Tetradecanoyl-[acp] + Malonyl-[acyl-carrier protein] => 3-Oxohexadecanoyl-[acp]. Tetradecanoyl-[acp] + Malonyl-[acyl-carrier protein] <=> 3-Oxohexadecanoyl-[acp] + CO2 + Acyl-carrier protein (R04968, EC 2.3.1.179, 2.3.1.41). Catalysed by 3-oxoacyl-[acyl-carrier-protein] synthase I: Snov_0247; 3-oxoacyl-[acyl-carrier-protein] synthase II: Snov_0939, Snov_0940, Snov_1087.
Step 26: 3-Oxohexadecanoyl-[acp] <=> (3R)-3-Hydroxypalmitoyl-[acyl-carrier protein]. (3R)-3-Hydroxypalmitoyl-[acyl-carrier protein] + NADP+ <=> 3-Oxohexadecanoyl-[acp] + NADPH + H+ (R04543, EC 1.1.1.100). Catalysed by 3-oxoacyl-[acyl-carrier protein] reductase: Snov_0174, Snov_0363, Snov_1085, Snov_1600, Snov_1730, Snov_4066, Snov_4265, Snov_4267.
Step 27: (3R)-3-Hydroxypalmitoyl-[acyl-carrier protein] <=> trans-Hexadec-2-enoyl-[acp]. (3R)-3-Hydroxypalmitoyl-[acyl-carrier protein] <=> trans-Hexadec-2-enoyl-[acp] + H2O (R04544, EC 4.2.1.59). Catalysed by 3-hydroxyacyl-[acyl-carrier protein] dehydratase / trans-2-decenoyl-[acyl-carrier protein] isomerase: Snov_0246; 3-hydroxyacyl-[acyl-carrier-protein] dehydratase: Snov_0941, Snov_1829.
Step 28: trans-Hexadec-2-enoyl-[acp] <=> Hexadecanoyl-[acp]. Hexadecanoyl-[acp] + NAD+ <=> trans-Hexadec-2-enoyl-[acp] + NADH + H+ (R04969, EC 1.3.1.9). Catalysed by enoyl-[acyl-carrier protein] reductase I: Snov_0248, Snov_0266, Snov_4212. Alternatively: Hexadecanoyl-[acp] + NADP+ <=> trans-Hexadec-2-enoyl-[acp] + NADPH + H+ (R04970, EC 1.3.1.10). Catalysed by enoyl-[acyl-carrier protein] reductase I: Snov_0248, Snov_0266, Snov_4212.

## Fatty acid biosynthesis, initiation (module M00082, partly present)
Step 1: Acetyl-CoA <=> Malonyl-CoA. ATP + Acetyl-CoA + HCO3- <=> ADP + Orthophosphate + Malonyl-CoA (R00742, EC 6.4.1.2). Catalysed by acetyl-CoA carboxylase, biotin carboxylase subunit: Snov_1324, Snov_1574; acetyl-CoA carboxylase carboxyl transferase subunit alpha: Snov_2793; acetyl-CoA carboxylase carboxyl transferase subunit beta: Snov_3923.
Step 2: Malonyl-CoA => Malonyl-[acyl-carrier protein]. Malonyl-CoA + Acyl-carrier protein <=> CoA + Malonyl-[acyl-carrier protein] (R01626, EC 2.3.1.39). Catalysed by [acyl-carrier-protein] S-malonyltransferase: Snov_1084, Snov_1213.
Step 3: From the substrate of step 1: Acetyl-CoA => Acetyl-[acyl-carrier protein]. Reaction R01624. No gene is listed for this step.
Step 4: Acetyl-[acyl-carrier protein] + Malonyl-[acyl-carrier protein] => Acetoacetyl-[acp]. Reaction R04355 (Snov_0247, Snov_0939, Snov_0940, Snov_1087), as in step 1 of module M00083.
Alternative to steps 3-4: Acetyl-CoA + Malonyl-[acyl-carrier protein] => Acetoacetyl-[acp]. Acetyl-CoA + Malonyl-[acyl-carrier protein] <=> Acetoacetyl-[acp] + CoA + CO2 (R10707, EC 2.3.1.180). Catalysed by 3-oxoacyl-[acyl-carrier-protein] synthase III: Snov_1665.

## Further reactions
Acyl-[acyl-carrier protein] + Malonyl-[acyl-carrier protein] => 3-Oxoacyl-[acyl-carrier protein]. Acyl-[acyl-carrier protein] + Malonyl-[acyl-carrier protein] <=> 3-Oxoacyl-[acyl-carrier protein] + CO2 + Acyl-carrier protein (R02768, EC 2.3.1.179, 2.3.1.41). Catalysed by 3-oxoacyl-[acyl-carrier-protein] synthase I: Snov_0247; 3-oxoacyl-[acyl-carrier-protein] synthase II: Snov_0939, Snov_0940, Snov_1087.
3-Oxoacyl-[acyl-carrier protein] <=> (3R)-3-Hydroxyacyl-[acyl-carrier protein]. (3R)-3-Hydroxyacyl-[acyl-carrier protein] + NADP+ <=> 3-Oxoacyl-[acyl-carrier protein] + NADPH + H+ (R02767, EC 1.1.1.100). Catalysed by 3-oxoacyl-[acyl-carrier protein] reductase: Snov_0174, Snov_0363, Snov_1085, Snov_1600, Snov_1730, Snov_4066, Snov_4265, Snov_4267.
(3R)-3-Hydroxyacyl-[acyl-carrier protein] <=> trans-2,3-Dehydroacyl-[acyl-carrier protein]. (3R)-3-Hydroxyacyl-[acyl-carrier protein] <=> trans-2,3-Dehydroacyl-[acyl-carrier protein] + H2O (R10208, EC 4.2.1.59). Catalysed by 3-hydroxyacyl-[acyl-carrier protein] dehydratase / trans-2-decenoyl-[acyl-carrier protein] isomerase: Snov_0246; 3-hydroxyacyl-[acyl-carrier-protein] dehydratase: Snov_0941, Snov_1829.
trans-2,3-Dehydroacyl-[acyl-carrier protein] <=> Acyl-[acyl-carrier protein]. Acyl-[acyl-carrier protein] + NAD+ <=> trans-2,3-Dehydroacyl-[acyl-carrier protein] + NADH + H+ (R01403, EC 1.3.1.9). Catalysed by enoyl-[acyl-carrier protein] reductase I: Snov_0248, Snov_0266, Snov_4212.
trans-2,3-Dehydroacyl-[acyl-carrier protein] <=> Acyl-[acyl-carrier protein]. Acyl-[acyl-carrier protein] + NADP+ <=> trans-2,3-Dehydroacyl-[acyl-carrier protein] + NADPH + H+ (R01404, EC 1.3.1.10). Catalysed by enoyl-[acyl-carrier protein] reductase I: Snov_0248, Snov_0266, Snov_4212.
Hexadecanoyl-[acp] + Malonyl-[acyl-carrier protein] => 3-Oxostearoyl-[acp]. Hexadecanoyl-[acp] + Malonyl-[acyl-carrier protein] <=> 3-Oxostearoyl-[acp] + Acyl-carrier protein + CO2 (R07762, EC 2.3.1.179, 2.3.1.41). Catalysed by 3-oxoacyl-[acyl-carrier-protein] synthase I: Snov_0247; 3-oxoacyl-[acyl-carrier-protein] synthase II: Snov_0939, Snov_0940, Snov_1087.
3-Oxostearoyl-[acp] <=> (3R)-3-Hydroxyoctadecanoyl-[acyl-carrier protein]. 3-Oxostearoyl-[acp] + NADPH + H+ <=> (3R)-3-Hydroxyoctadecanoyl-[acyl-carrier protein] + NADP+ (R07763, EC 1.1.1.100). Catalysed by 3-oxoacyl-[acyl-carrier protein] reductase: Snov_0174, Snov_0363, Snov_1085, Snov_1600, Snov_1730, Snov_4066, Snov_4265, Snov_4267.
(3R)-3-Hydroxyoctadecanoyl-[acyl-carrier protein] <=> (2E)-Octadecenoyl-[acp]. (3R)-3-Hydroxyoctadecanoyl-[acyl-carrier protein] <=> (2E)-Octadecenoyl-[acp] + H2O (R07764, EC 2.3.1.-, 4.2.1.-). Catalysed by 3-hydroxyacyl-[acyl-carrier-protein] dehydratase: Snov_0941, Snov_1829.
(2E)-Octadecenoyl-[acp] <=> Octadecanoyl-[acyl-carrier protein]. (2E)-Octadecenoyl-[acp] + NADH + H+ <=> Octadecanoyl-[acyl-carrier protein] + NAD+ (R07765, EC 1.3.1.9). Catalysed by enoyl-[acyl-carrier protein] reductase I: Snov_0248, Snov_0266, Snov_4212.
trans-Dec-2-enoyl-[acp] <=> cis-Dec-3-enoyl-[acp] (R07639, EC 5.3.3.14). Catalysed by 3-hydroxyacyl-[acyl-carrier protein] dehydratase / trans-2-decenoyl-[acyl-carrier protein] isomerase: Snov_0246.

## Modules complete in this genome
Fatty acid biosynthesis, elongation (M00083)
